# Aminobenzoate degradation - Pseudomonas glycinae
KEGG pathway pgy00627
Organism: Pseudomonas glycinae (Prokaryotes > Bacteria > other Gammaproteobacteria > Pseudomonas)
The steps and any description are KEGG's general ones. This genome's genes are matched to them by orthology.
Class: Metabolism > Xenobiotics biodegradation and metabolism

[Reactions]
  Phenol => 4-Hydroxybenzoate. 4-Hydroxybenzoate <=> Phenol + CO2 (R01238, EC 4.1.1.61). Catalysed by flavin prenyltransferase: AWU82_15645, AWU82_17065.
  Crotonoyl-CoA => (S)-3-Hydroxybutanoyl-CoA. (S)-3-Hydroxybutanoyl-CoA <=> Crotonoyl-CoA + H2O (R03026, EC 4.2.1.17). Catalysed by enoyl-CoA hydratase: AWU82_13280.
  Benzonitrile => Benzoate. Benzonitrile + 2 H2O <=> Benzoate + Ammonia (R05591, EC 3.5.5.1). Catalysed by nitrilase: AWU82_14330.
  Benzamide => Benzoate. Benzamide + H2O <=> Benzoate + Ammonia (R05590, EC 3.5.1.4). Catalysed by amidase: AWU82_09630, AWU82_22840, AWU82_25520.
